One subsystem of Path2Models BMID000000140519, a genome-scale metabolic model of Carnobacterium sp. (strain 17-4): 91 reactions and 133 genes.
The model assigns no subsystems; reactions are grouped by the KEGG pathway of their KEGG reaction, so a group may be only a fragment of its pathway. Arrows are two-way because the pipeline did not curate directions.

- pyruvate + ATP <=> H(+) + ADP + phosphoenolpyruvate in the intracellular. ATP:pyruvate 2-O-phosphotransferase (EC 2.7.1.40), encoded by CAR_c10110 or CAR_c18240 or CAR_c23280 or CAR_c23320 or MetaCyc_GHHT_1011_MONOMER.
- H(+) + pyruvate + GTP <=> H(+) + GDP(2-) + phosphoenolpyruvate in the intracellular. GTP:pyruvate 2-O-phosphotransferase (EC 2.7.1.40), encoded by CAR_c10110 or CAR_c18240.
- thioredoxin + GDP(2-) <=> thioredoxin disulfide + H2O + dGDP in the intracellular. 2'-Deoxyguanosine 5'-diphosphate:oxidized-thioredoxin 2'-oxidoreductase (EC 1.17.4.1), encoded by CAR_c02680 or CAR_c13030 or CAR_c13040 or MetaCyc_GHHT_2262_MONOMER.
- dGDP + ADP <=> ATP + dGMP(2-) in the intracellular. ATP:dGMP phosphotransferase (EC 2.7.4.12, 2.7.4.8), encoded by CAR_c09700.
- H(+) + dGMP(2-) + ADP <=> ATP + 2'-deoxyguanosine in the intracellular. ATP:deoxyguanosine 5'-phosphotransferase (EC 2.7.1.113, 2.7.1.74), encoded by MetaCyc_GHHT_2232_MONOMER.
- guanine + 2-deoxy-alpha-D-ribose 1-phosphate(2-) <=> 2'-deoxyguanosine + phosphate in the intracellular. Deoxyguanosine:orthophosphate ribosyltransferase (EC 2.4.2.1, 2.4.2.4), encoded by CAR_c10150 or CAR_c10610 or MetaCyc_GHHT_1015_MONOMER or MetaCyc_GHHT_1061_MONOMER.
- H(+) + ATP + dGDP <=> dGTP(3-) + ADP in the intracellular. ATP:dGDP phosphotransferase (EC 2.7.4.6), encoded by CAR_c18240 or CAR_c10110 or MetaCyc_GHHT_1824_MONOMER.
- thioredoxin + GTP <=> thioredoxin disulfide + H2O + dGTP(3-) in the intracellular. 2'-Deoxyguanosine 5'-triphosphate:oxydized-thioredoxin 2'-oxidoreductase (EC 1.17.4.2), encoded by CAR_c02320.
- diphosphate(3-) + DNA <=> dGTP(3-) + DNA in the intracellular. Deoxyguanosine 5'-triphosphate:DNA deoxynucleotidyltransferase (DNA-directed) (EC 2.7.7.7), encoded by CAR_c00020 or CAR_c02450 or CAR_c02520 or CAR_c07290 or CAR_c09380 or CAR_c10090 or CAR_c10830 or CAR_c18650.
- pyruvate + dGTP(3-) <=> H(+) + dGDP + phosphoenolpyruvate in the intracellular. dGTP:pyruvate 2-O-phosphotransferase (EC 2.7.1.40), encoded by CAR_c10110 or CAR_c18240.
- pyruvate + dATP <=> H(+) + dADP + phosphoenolpyruvate in the intracellular. dATP:pyruvate 2-O-phosphotransferase (EC 2.7.1.40), encoded by CAR_c10110 or CAR_c18240.
- ATP + dADP <=> dATP + ADP in the intracellular. ATP:dADP phosphotransferase (EC 2.7.4.6), encoded by CAR_c18240 or CAR_c10110 or MetaCyc_GHHT_1824_MONOMER.
- thioredoxin + ATP <=> thioredoxin disulfide + H2O + dATP in the intracellular. 2'-Deoxyadenosine 5'-triphosphate:oxydized-thioredoxin 2'-oxidoreductase (EC 1.17.4.2), encoded by CAR_c02320.
- diphosphate(3-) + DNA <=> dATP + DNA in the intracellular. Deoxyadenosine 5'-triphosphate:DNA deoxynucleotidyltransferase (DNA-directed) (EC 2.7.7.7), encoded by CAR_c00020 or CAR_c02450 or CAR_c02520 or CAR_c07290 or CAR_c09380 or CAR_c10090 or CAR_c10830 or CAR_c18650.
- thioredoxin + ADP <=> thioredoxin disulfide + H2O + dADP in the intracellular. 2'-Deoxyadenosine 5'-diphosphate:oxidized-thioredoxin 2'-oxidoreductase (EC 1.17.4.1), encoded by CAR_c02680 or CAR_c13030 or CAR_c13040 or MetaCyc_GHHT_2262_MONOMER or MetaCyc_GHHT_268_MONOMER or MetaCyc_GHHT_1303_MONOMER or MetaCyc_GHHT_1304_MONOMER or MetaCyc_GHHT_2263_MONOMER or MetaCyc_GHHT_2264_MONOMER or MetaCyc_GHHT_2265_MONOMER.
- dADP + ADP <=> ATP + dAMP in the intracellular. ATP:dAMP phosphotransferase (EC 2.7.4.11, 2.7.4.3), encoded by CAR_c24220.
- H(+) + dAMP + ADP <=> ATP + 2'-deoxyadenosine in the intracellular. ATP:deoxyadenosine 5'-phosphotransferase (EC 2.7.1.74, 2.7.1.76), encoded by MetaCyc_GHHT_1418_MONOMER.
- adenine + 2-deoxy-alpha-D-ribose 1-phosphate(2-) <=> 2'-deoxyadenosine + phosphate in the intracellular. Deoxyadenosine:orthophosphate ribosyltransferase (EC 2.4.2.1, 2.4.2.4), encoded by CAR_c10150 or CAR_c10610.
- H(+) + H2O + 2'-deoxyadenosine <=> NH4(+) + 2'-deoxyinosine in the intracellular. Deoxyadenosine aminohydrolase (EC 3.5.4.17, 3.5.4.4), no gene assigned.
- hypoxanthine + 2-deoxy-alpha-D-ribose 1-phosphate(2-) <=> phosphate + 2'-deoxyinosine in the intracellular. Deoxyinosine:orthophosphate ribosyltransferase (EC 2.4.2.1, 2.4.2.4), encoded by CAR_c10150 or CAR_c10610 or MetaCyc_GHHT_1015_MONOMER or MetaCyc_GHHT_1061_MONOMER.
- H2O + (S)-2-ureidoglycine <=> NH4(+) + (-)-ureidoglycolate in the intracellular. Ureidoglycine aminohydrolase (EC 3.5.3.-, 3.5.3.9), encoded by CAR_c17750.
- 2 H(+) + H2O + allantoate <=> CO(2) + NH4(+) + (S)-2-ureidoglycine in the intracellular. allantoate amidinohydrolase (decarboxylating) (EC 3.5.3.9), encoded by CAR_c17760.
- 2 H(+) + carbamoyl phosphate(2-) + ADP <=> CO(2) + NH4(+) + ATP in the intracellular. ATP:carbamate phosphotransferase (EC 2.7.2.2), encoded by CAR_c17700 or CAR_c19640 or MetaCyc_GHHT_1770_MONOMER or MetaCyc_GHHT_1964_MONOMER.
- 2 H(+) + 5-amino-1-(5-phosphonato-D-ribosyl)imidazole-4-carboxylate <=> CO(2) + 5-amino-1-(5-phosphonato-D-ribosyl)imidazol-3-ium in the intracellular. 1-(5-phospho-D-ribosyl)-5-amino-4-imidazolecarboxylate carboxy-lyase (EC 4.1.1.21), encoded by MetaCyc_GHHT_1645_MONOMER or MetaCyc_GHHT_2385_MONOMER or MetaCyc_GHHT_2386_MONOMER.
- H(+) + ATP + 2-(Formamido)-N1-(5-prime-phosphoribosyl)acetamidine <=> H(+) + 5-amino-1-(5-phosphonato-D-ribosyl)imidazol-3-ium + ADP + phosphate in the intracellular. 2-(Formamido)-N1-(5-phosphoribosyl)acetamidine cyclo-ligase (ADP-forming) (EC 6.3.3.1), encoded by CAR_c23790 or MetaCyc_GHHT_2379_MONOMER.
- 2 H(+) + 5-carboxylatoamino-1-(5-O-phosphonato-D-ribosyl)imidazole(3-) + ADP + phosphate <=> ATP + 5-amino-1-(5-phosphonato-D-ribosyl)imidazol-3-ium + bicarbonate in the intracellular. 5-amino-1-(5-phospho-D-ribosyl)imidazole:carbon-dioxide ligase (ADP-forming) (EC 6.3.4.18), encoded by CAR_c16450 or CAR_c23850 or MetaCyc_GHHT_2385_MONOMER.
- H(+) + CO(2) + 4-aminoimidazole <=> H(+) + 5-Amino-4-imidazole carboxylate in the intracellular. R04732 (EC 4.1.1.-), no gene assigned.
- H(+) + H(+) + H2O + 4-ureido-5-imidazole carboxylate <=> CO(2) + NH4(+) + 5-Amino-4-imidazole carboxylate in the intracellular. R04857 (EC 3.5.3.-), no gene assigned.
- 2 H(+) + H2O + (-)-ureidoglycolate <=> CO(2) + 2 NH4(+) + glyoxylate in the intracellular. (S)-ureidoglycolate amidohydrolase (decarboxylating) (EC 3.5.3.19), encoded by MetaCyc_GHHT_1776_MONOMER.
- urea + glyoxylate <=> (-)-ureidoglycolate in the intracellular. (S)-ureidoglycolate urea-lyase (glyoxylate-forming) (EC 4.3.2.3), encoded by MetaCyc_GHHT_1768_MONOMER.
- H(+) + NADH(2-) + oxalurate <=> (-)-ureidoglycolate + NAD(+) in the intracellular. (S)-Ureidoglycolate:NAD+ oxidoreductase (EC 1.1.1.154), encoded by CAR_c17740.
- H(+) + NADH(2-) + 5'-xanthylate(2-) <=> IMP(2-) + H2O + NAD(+) in the intracellular. IMP:NAD+ oxidoreductase (EC 1.1.1.205), encoded by CAR_c24930 or MetaCyc_GHHT_2493_MONOMER.
- H(+) + IMP(2-) + L-aspartate(1-) + GTP <=> 2 H(+) + GDP(2-) + N(6)-(1,2-dicarboxylatoethyl)-AMP(4-) + phosphate in the intracellular. IMP:L-aspartate ligase (GDP-forming) (EC 6.3.4.4), encoded by CAR_c00130 or MetaCyc_GHHT_13_MONOMER.
- AMP + fumarate(2-) <=> N(6)-(1,2-dicarboxylatoethyl)-AMP(4-) in the intracellular. N6-(1,2-dicarboxyethyl)AMP AMP-lyase (fumarate-forming) (EC 4.3.2.2), encoded by CAR_c16440 or MetaCyc_GHHT_1644_MONOMER.
- H(+) + GMP(3-) + ATP <=> GDP(2-) + ADP in the intracellular. ATP:GMP phosphotransferase (EC 2.7.4.8), encoded by CAR_c09700 or MetaCyc_GHHT_970_MONOMER.
- A 3'-phosphopolynucleotide + phosphate <=> GDP(2-) + A 3'-phosphopolynucleotide in the intracellular. polyribonucleotide:phosphate guanylyltransferase (EC 2.7.7.8), encoded by CAR_c09420.
- A 3'-phosphopolynucleotide + phosphate <=> A 3'-phosphopolynucleotide + ADP in the intracellular. polyribonucleotide:phosphate adenylyltransferase (EC 2.7.7.8), encoded by CAR_c09420.
- ATP + A 3'-phosphopolynucleotide <=> diphosphate(3-) + A 3'-phosphopolynucleotide in the intracellular. ATP:polynucleotide adenylyltransferase (EC 2.7.7.19, 2.7.7.48, 2.7.7.6), encoded by CAR_c02940 or CAR_c09710 or CAR_c24180 or CAR_c24530 or CAR_c24540.
- A 3'-phosphopolynucleotide + GTP <=> diphosphate(3-) + A 3'-phosphopolynucleotide in the intracellular. GTP:RNA guanylyltransferase (DNA-directed) (EC 2.7.7.48, 2.7.7.6), encoded by CAR_c02940 or CAR_c09710 or CAR_c24180 or CAR_c24530 or CAR_c24540.
- H2O + L-glutamine zwitterion + 5-phosphoribosyl diphosphate <=> diphosphate(3-) + 5-phosphonato-D-ribosylaminium(1-) + L-glutamate in the intracellular. 5-phosphoribosylamine:diphosphate phospho-alpha-D-ribosyltransferase (glutamate-amidating) (EC 2.4.2.14), encoded by CAR_c23800 or MetaCyc_GHHT_2380_MONOMER.
- H2O + 5'-xanthylate(2-) + ATP + L-glutamine zwitterion <=> 2 H(+) + diphosphate(3-) + GMP(3-) + AMP + L-glutamate in the intracellular. Xanthosine-5'-phosphate:L-glutamine amido-ligase (AMP-forming) (EC 6.3.4.1, 6.3.5.2), encoded by CAR_c18400 or MetaCyc_GHHT_1710_MONOMER.
- H2O + ATP + L-glutamine zwitterion + N(2)-formyl-N(1)-(5-phospho-D-ribosyl)glycinamide(2-) <=> H(+) + 2-(Formamido)-N1-(5-prime-phosphoribosyl)acetamidine + ADP + L-glutamate + phosphate in the intracellular. 5'-Phosphoribosylformylglycinamide:L-glutamine amido-ligase (ADP-forming) (EC 6.3.5.3), encoded by CAR_c23810 or CAR_c23820 or CAR_c23830 or MetaCyc_GHHT_2381_MONOMER or MetaCyc_GHHT_2382_MONOMER or MetaCyc_GHHT_2383_MONOMER.
- 2 H(+) + GMP(3-) + NADPH <=> IMP(2-) + NH4(+) + NADP(+) in the intracellular. inosine-5'-phosphate:NADP+ oxidoreductase (aminating) (EC 1.6.6.8, 1.7.1.7), encoded by CAR_c01180 or MetaCyc_GHHT_118_MONOMER.
- hypoxanthine + 5-phosphoribosyl diphosphate <=> diphosphate(3-) + IMP(2-) in the intracellular. IMP:diphosphate phospho-D-ribosyltransferase (EC 2.4.2.8), encoded by CAR_c01970 or MetaCyc_GHHT_197_MONOMER.
- IMP(2-) + H2O <=> 5-formamido-1-(5-phospho-D-ribosyl)imidazole-4-carboxamide(2-) in the intracellular. IMP 1,2-hydrolase (decyclizing) (EC 2.1.2.3, 3.5.4.10), encoded by CAR_c23770 or MetaCyc_GHHT_2377_MONOMER.
- 10-formyltetrahydrofolate(2-) + 5-amino-1-(5-phospho-D-ribosyl)imidazole-4-carboxamide(2-) <=> 5-formamido-1-(5-phospho-D-ribosyl)imidazole-4-carboxamide(2-) + (6S)-5,6,7,8-tetrahydrofolate in the intracellular. 10-Formyltetrahydrofolate:5'-phosphoribosyl-5-amino-4-imidazolecarboxamide formyltransferase (EC 2.1.2.3), encoded by CAR_c23770 or CAR_c19080 or CAR_c23780 or MetaCyc_GHHT_2377_MONOMER.
- ATP + 5-amino-1-(5-phospho-D-ribosyl)imidazole-4-carboxamide(2-) + formate <=> 5-formamido-1-(5-phospho-D-ribosyl)imidazole-4-carboxamide(2-) + ADP + phosphate in the intracellular. 5-formaminoimidazole-4-carboxamide-1-beta-D-ribofuranosyl 5'-monophosphate synthetase (EC 6.3.4.-), encoded by CAR_c23770.
- H(+) + N(2)-formyl-N(1)-(5-phospho-D-ribosyl)glycinamide(2-) + (6S)-5,6,7,8-tetrahydrofolate <=> 10-formyltetrahydrofolate(2-) + N(1)-(5-phospho-D-ribosyl)glycinamide(1-) in the intracellular. 10-Formyltetrahydrofolate:5'-phosphoribosylglycinamide formyltransferase (EC 2.1.2.2), encoded by CAR_c23780 or CAR_c19080 or CAR_c23770 or MetaCyc_GHHT_2378_MONOMER.
- H(+) + N(1)-(5-phospho-D-ribosyl)glycinamide(1-) + ADP + phosphate <=> glycine + ATP + 5-phosphonato-D-ribosylaminium(1-) in the intracellular. 5-Phospho-D-ribosylamine:glycine ligase (ADP-forming) (EC 6.3.4.13), encoded by CAR_c23760 or MetaCyc_GHHT_2376_MONOMER.
- glycine + 5-formimidoyltetrahydrofolate(2-) <=> N-formimidoylglycine zwitterion + (6S)-5,6,7,8-tetrahydrofolate in the intracellular. 5-Formiminotetrahydrofolate:glycine N-formiminotransferase (EC 2.1.2.4), encoded by MetaCyc_GHHT_388_MONOMER.
- hypoxanthine + D-ribose 5-phosphate <=> IMP(2-) + H2O in the intracellular. 5'-Inosinate phosphoribohydrolase (EC 3.2.2.12), encoded by CAR_c01970.
- inosine + phosphate <=> IMP(2-) + H2O in the intracellular. Inosine 5'-monophosphate phosphohydrolase (EC 3.1.3.1, 3.1.3.31, 3.1.3.5), no gene assigned.
- adenine + 5-phosphoribosyl diphosphate <=> diphosphate(3-) + AMP in the intracellular. AMP:diphosphate phospho-D-ribosyltransferase (EC 2.4.2.7, 2.4.2.8), encoded by CAR_c12560 or MetaCyc_GHHT_1256_MONOMER.
- 2 H(+) + diphosphate(3-) + GMP(3-) + AMP <=> NH4(+) + 5'-xanthylate(2-) + ATP in the intracellular. Xanthosine-5'-phosphate:ammonia ligase (AMP-forming) (EC 6.3.4.1, 6.3.5.2), encoded by CAR_c18400 or MetaCyc_GHHT_1840_MONOMER.
- H(+) + adenine + H2O <=> NH4(+) + hypoxanthine in the intracellular. Adenine aminohydrolase (EC 3.5.4.2), encoded by CAR_c20970 or CAR_c25090 or MetaCyc_GHHT_2097_MONOMER or MetaCyc_GHHT_2509_MONOMER.
- hypoxanthine + alpha-D-ribose 1-phosphate(2-) <=> inosine + phosphate in the intracellular. inosine:phosphate alpha-D-ribosyltransferase (EC 2.4.2.1, 2.4.2.15, 2.4.2.44), encoded by CAR_c10150 or CAR_c10610 or MetaCyc_GHHT_1015_MONOMER or MetaCyc_GHHT_1061_MONOMER.
- H(+) + H2O + adenosine <=> NH4(+) + inosine in the intracellular. Adenosine aminohydrolase (EC 3.5.4.4), no gene assigned.
- H(+) + H2O + guanine <=> NH4(+) + 9H-xanthine in the intracellular. Guanine aminohydrolase (EC 3.5.4.3), encoded by MetaCyc_GHHT_2096_MONOMER.
- 9H-xanthine + alpha-D-ribose 1-phosphate(2-) <=> xanthosine + phosphate in the intracellular. Xanthosine:orthophosphate ribosyltransferase (EC 2.4.2.-, 2.4.2.1), encoded by CAR_c10150 or CAR_c10610 or MetaCyc_GHHT_1015_MONOMER or MetaCyc_GHHT_1061_MONOMER.
- H2O + 5'-xanthylate(2-) <=> xanthosine + phosphate in the intracellular. Xanthosine 5'-phosphate phosphohydrolase (EC 3.1.3.5), encoded by MetaCyc_GHHT_2068_MONOMER.
- 9H-xanthine + 5-phosphoribosyl diphosphate <=> diphosphate(3-) + 5'-xanthylate(2-) in the intracellular. XMP:pyrophosphate phosphoribosyltransferase (EC 2.4.2.22, 2.4.2.8), encoded by CAR_c01970 or CAR_c16470 or MetaCyc_GHHT_1647_MONOMER.
- guanine + 5-phosphoribosyl diphosphate <=> diphosphate(3-) + GMP(3-) in the intracellular. GMP:diphosphate 5-phospho-alpha-D-ribosyltransferase (EC 2.4.2.22, 2.4.2.7, 2.4.2.8), encoded by CAR_c01970 or CAR_c16470 or CAR_c12560 or MetaCyc_GHHT_197_MONOMER.
- guanosine + phosphate <=> GMP(3-) + H2O in the intracellular. Guanosine 5'-monophosphate phosphohydrolase (EC 3.1.3.1, 3.1.3.2, 3.1.3.25, 3.1.3.31, 3.1.3.5, 3.1.3.6, 3.6.1.11), encoded by MetaCyc_GHHT_527_MONOMER.
- 5-phosphoribosyl diphosphate + 5-amino-4-imidazolecarboxyamide <=> diphosphate(3-) + 5-amino-1-(5-phospho-D-ribosyl)imidazole-4-carboxamide(2-) in the intracellular. 1-(5'-Phosphoribosyl)-5-amino-4-imidazolecarboxamide:pyrophosphate phosphoribosyltransferase (EC 2.4.2.7), encoded by CAR_c12560.
- (2S)-2-[5-amino-1-(5-O-phosphonato-beta-D-ribosyl)imidazole-4-carboxamido]succinate <=> 5-amino-1-(5-phospho-D-ribosyl)imidazole-4-carboxamide(2-) + fumarate(2-) in the intracellular. 1-(5'-Phosphoribosyl)-5-amino-4-(N-succinocarboxamide)-imidazole AMP-lyase (EC 4.3.2.2), encoded by CAR_c16440 or MetaCyc_GHHT_1644_MONOMER.
- H(+) + guanosine 3',5'-bis(diphosphate) + H2O <=> diphosphate(3-) + GDP(2-) in the intracellular. guanosine-3',5'-bis(diphosphate) 3'-diphosphohydrolase (EC 3.1.7.2), encoded by MetaCyc_GHHT_1139_MONOMER.
- H(+) + GTP + ADP <=> ATP + GDP(2-) in the intracellular. ATP:GDP phosphotransferase (EC 2.7.4.6, 2.7.4.8), encoded by CAR_c18240 or CAR_c10110.
- H(+) + H2O + GTP <=> H(+) + GDP(2-) + phosphate in the intracellular. GTP phosphohydrolase (EC 3.6.1.15, 3.6.1.3, 3.6.1.5, 3.6.5.-, 3.6.5.1, 3.6.5.2, 3.6.5.3, 3.6.5.4, 3.6.5.5, 3.6.5.6, 3.6.5.n1), encoded by MetaCyc_GHHT_1928_MONOMER or MetaCyc_GHHT_2447_MONOMER.
- H2O + hypoxanthine + NAD(+) <=> H(+) + NADH(2-) + 9H-xanthine in the intracellular. hypoxanthine:NAD+ oxidoreductase (EC 1.1.1.204, 1.17.1.4), no gene assigned.
- H(+) + 4-ureido-5-imidazole carboxylate <=> 9H-xanthine + H2O in the intracellular. R02141 (EC 3.5.2.-), no gene assigned.
- H(+) + oxalurate + NADPH <=> (-)-ureidoglycolate + NADP(+) in the intracellular. (S)-Ureidoglycolate:NADP+ oxidoreductase (EC 1.1.1.154), encoded by CAR_c17740 or MetaCyc_GHHT_1774_MONOMER.
- H2O + allantoate <=> urea + (-)-ureidoglycolate in the intracellular. Allantoate amidinohydrolase (EC 3.5.3.4), no gene assigned.
- H(+) + AMP + 5-phosphoribosyl diphosphate <=> ATP + D-ribose 5-phosphate in the intracellular. ATP:D-ribose-5-phosphate diphosphotransferase (EC 2.7.6.1), encoded by CAR_c01850 or MetaCyc_GHHT_185_MONOMER.
- alpha-D-ribose 1-phosphate(2-) <=> D-ribose 5-phosphate in the intracellular. D-Ribose 1,5-phosphomutase (EC 5.4.2.2, 5.4.2.7), encoded by CAR_c10140 or CAR_c03910 or MetaCyc_GHHT_1014_MONOMER.
- H2O + ADP-D-ribose <=> 2 H(+) + AMP + D-ribose 5-phosphate in the intracellular. ADP-ribose ribophosphohydrolase (EC 3.6.1.-, 3.6.1.13, 3.6.1.21, 3.6.1.53), encoded by CAR_c08200 or MetaCyc_GHHT_94_MONOMER or MetaCyc_GHHT_53_MONOMER or MetaCyc_GHHT_820_MONOMER.
- H(+) + (2S)-2-[5-amino-1-(5-O-phosphonato-beta-D-ribosyl)imidazole-4-carboxamido]succinate + ADP + phosphate <=> ATP + L-aspartate(1-) + 5-amino-1-(5-phosphonato-D-ribosyl)imidazole-4-carboxylate in the intracellular. 1-(5-Phosphoribosyl)-5-amino-4-carboxyimidazole:L-aspartate ligase (ADP-forming) (EC 6.3.2.6), encoded by CAR_c23840 or MetaCyc_GHHT_2384_MONOMER.
- 5-amino-1-(5-phosphonato-D-ribosyl)imidazole-4-carboxylate <=> 5-carboxylatoamino-1-(5-O-phosphonato-D-ribosyl)imidazole(3-) in the intracellular. 5-carboxyamino-1-(5-phospho-D-ribosyl)imidazole carboxymutase (EC 5.4.99.18), encoded by CAR_c23860 or MetaCyc_GHHT_2386_MONOMER.
- ATP + ADP <=> ATP + ADP in the intracellular. ATP:ADP phosphatransferase (EC 2.4.2.12, 2.7.4.6, 3.6.4.10), encoded by CAR_c18240 or CAR_c10110.
- AMP + ATP <=> 2 ADP in the intracellular. ATP:AMP phosphotransferase (EC 2.7.4.3), encoded by CAR_c24220 or MetaCyc_GHHT_2422_MONOMER.
- H(+) + ATP + IDP <=> ITP(3-) + ADP in the intracellular. ATP:IDP phosphotransferase (EC 2.7.4.6), encoded by CAR_c18240.
- adenosine + phosphate <=> adenine + alpha-D-ribose 1-phosphate(2-) in the intracellular. Adenosine:phosphate alpha-D-ribosyltransferase (EC 2.4.2.1, 2.4.2.28), encoded by CAR_c10150 or CAR_c10610 or MetaCyc_GHHT_1015_MONOMER or MetaCyc_GHHT_1061_MONOMER.
- H2O + adenosine <=> adenine + beta-D-ribose in the intracellular. Adenosine ribohydrolase (EC 3.2.2.1, 3.2.2.7, 3.2.2.8), encoded by CAR_c10150 or CAR_c10610.
- guanine + alpha-D-ribose 1-phosphate(2-) <=> guanosine + phosphate in the intracellular. guanosine:phosphate alpha-D-ribosyltransferase (EC 2.4.2.1, 2.4.2.15), encoded by CAR_c10150 or CAR_c10610 or MetaCyc_GHHT_1015_MONOMER or MetaCyc_GHHT_1061_MONOMER.
- H2O + Allantoin <=> H(+) + allantoate in the intracellular. Allantoin amidohydrolase (EC 3.5.2.5), encoded by CAR_c17650 or MetaCyc_GHHT_1765_MONOMER.
- H2O + 2',3'-cyclic GMP <=> H(+) + 3'-GMP in the intracellular. 2',3'-Cyclic GMP 3'-nucleotidohydrolase (EC 3.1.4.16), encoded by CAR_c20680.
- H2O + 2',3'-cyclic AMP <=> H(+) + 3'-AMP in the intracellular. 2',3'-Cyclic AMP 3'-nucleotidohydrolase (EC 3.1.4.16), encoded by CAR_c20680.
- dIDP + ATP <=> dITP + ADP in the intracellular. ATP:dIDP phosphotransferase (EC 2.7.4.6), encoded by CAR_c18240.
- H2O + ATP <=> H(+) + ADP + phosphate in the intracellular. ATP phosphohydrolase (EC 3.6.3.6), encoded by CAR_c09610 or CAR_c09620 or CAR_c09630 or CAR_c09640 or CAR_c09650 or CAR_c09660 or CAR_c09670 or CAR_c09680 or MetaCyc_GHHT_1869_MONOMER or MetaCyc_GHHT_12_MONOMER or MetaCyc_GHHT_691_MONOMER or MetaCyc_GHHT_692_MONOMER or MetaCyc_GHHT_1641_MONOMER or MetaCyc_GHHT_344_MONOMER.
- adenosine + phosphate <=> AMP + H2O in the intracellular. Adenosine 5'-monophosphate phosphohydrolase (EC 3.1.3.1, 3.1.3.2, 3.1.3.31, 3.1.3.5, 3.1.3.6, 3.6.1.11, 3.6.1.5, 3.6.1.9), no gene assigned.
- 2 H(+) + guanosine 3',5'-bis(diphosphate) + phosphate <=> H(+) + guanosine 3'-diphosphate 5'-triphosphate + H2O in the intracellular. guanosine 3'-diphosphate 5'-triphosphate 5'-phosphohydrolase (EC 3.6.1.11, 3.6.1.40), no gene assigned.
- H(+) + AMP + guanosine 3'-diphosphate 5'-triphosphate <=> ATP + GTP in the intracellular. ATP:GTP 3'-diphosphotransferase (EC 2.7.6.5), encoded by CAR_c07570 or CAR_c11390 or MetaCyc_GHHT_757_MONOMER or MetaCyc_GHHT_1139_MONOMER.

Genes: CAR_c10110, CAR_c18240, CAR_c23280, CAR_c23320, MetaCyc_GHHT_1011_MONOMER, CAR_c01850, MetaCyc_GHHT_185_MONOMER, CAR_c10140, CAR_c03910, MetaCyc_GHHT_1014_MONOMER, CAR_c02680, CAR_c13030, CAR_c13040, MetaCyc_GHHT_2262_MONOMER, CAR_c17750, CAR_c17760, CAR_c17740, MetaCyc_GHHT_1774_MONOMER, CAR_c23800, MetaCyc_GHHT_2380_MONOMER, CAR_c23760, MetaCyc_GHHT_2376_MONOMER, CAR_c23780, CAR_c19080, CAR_c23770, MetaCyc_GHHT_2378_MONOMER, CAR_c23790, MetaCyc_GHHT_2379_MONOMER, MetaCyc_GHHT_2377_MONOMER, CAR_c16440, MetaCyc_GHHT_1644_MONOMER, CAR_c23840, MetaCyc_GHHT_2384_MONOMER, CAR_c09420, CAR_c02940, CAR_c09710, CAR_c24180, CAR_c24530, CAR_c24540, CAR_c02320, CAR_c00020, CAR_c02450, CAR_c02520, CAR_c07290, CAR_c09380, CAR_c10090, CAR_c10830, CAR_c18650, MetaCyc_GHHT_1824_MONOMER, MetaCyc_GHHT_268_MONOMER, MetaCyc_GHHT_1303_MONOMER, MetaCyc_GHHT_1304_MONOMER, MetaCyc_GHHT_2263_MONOMER, MetaCyc_GHHT_2264_MONOMER, MetaCyc_GHHT_2265_MONOMER, CAR_c24220, MetaCyc_GHHT_2422_MONOMER, CAR_c00130, MetaCyc_GHHT_13_MONOMER, CAR_c12560, MetaCyc_GHHT_1256_MONOMER, CAR_c10150, CAR_c10610, MetaCyc_GHHT_1015_MONOMER, MetaCyc_GHHT_1061_MONOMER, CAR_c20970, CAR_c25090, MetaCyc_GHHT_2097_MONOMER, MetaCyc_GHHT_2509_MONOMER, CAR_c01180, MetaCyc_GHHT_118_MONOMER, CAR_c24930, MetaCyc_GHHT_2493_MONOMER, CAR_c18400, MetaCyc_GHHT_1840_MONOMER, MetaCyc_GHHT_1710_MONOMER, CAR_c01970, MetaCyc_GHHT_197_MONOMER, CAR_c16470, MetaCyc_GHHT_1647_MONOMER, CAR_c09700, MetaCyc_GHHT_970_MONOMER, CAR_c17650, MetaCyc_GHHT_1765_MONOMER, CAR_c07570, CAR_c11390, MetaCyc_GHHT_757_MONOMER, MetaCyc_GHHT_1139_MONOMER, CAR_c23810, CAR_c23820, CAR_c23830, MetaCyc_GHHT_2381_MONOMER, MetaCyc_GHHT_2382_MONOMER, MetaCyc_GHHT_2383_MONOMER, CAR_c20680, CAR_c08200, MetaCyc_GHHT_94_MONOMER, MetaCyc_GHHT_53_MONOMER, MetaCyc_GHHT_820_MONOMER, CAR_c17700, CAR_c19640, MetaCyc_GHHT_1770_MONOMER, MetaCyc_GHHT_1964_MONOMER, CAR_c16450, CAR_c23850, MetaCyc_GHHT_2385_MONOMER, CAR_c23860, MetaCyc_GHHT_2386_MONOMER, CAR_c09610, CAR_c09620, CAR_c09630, CAR_c09640, CAR_c09650, CAR_c09660, CAR_c09670, CAR_c09680, MetaCyc_GHHT_1869_MONOMER, MetaCyc_GHHT_12_MONOMER, MetaCyc_GHHT_691_MONOMER, MetaCyc_GHHT_692_MONOMER, MetaCyc_GHHT_1641_MONOMER, MetaCyc_GHHT_344_MONOMER, MetaCyc_GHHT_1928_MONOMER, MetaCyc_GHHT_2447_MONOMER, MetaCyc_GHHT_2232_MONOMER, MetaCyc_GHHT_2068_MONOMER, MetaCyc_GHHT_527_MONOMER, MetaCyc_GHHT_2096_MONOMER, MetaCyc_GHHT_1645_MONOMER, MetaCyc_GHHT_1418_MONOMER, MetaCyc_GHHT_388_MONOMER, MetaCyc_GHHT_1776_MONOMER, MetaCyc_GHHT_1768_MONOMER

Subsystem: Purine metabolism